L-kynurenine degradation in Coniophora puteana RWD-64-598 SS2

Class: Amino-acid degradation. Proteins placed by automatic annotation (unreviewed entries).

Sub-pathway: L-alanine and anthranilate from L-kynurenine
Step 1 of 1: kynureninase (EC 3.7.1.3). Genes: BNA5 (CONPUDRAFT_97615, A0A5M3N0T8)
  L-kynurenine + H2O = anthranilate + L-alanine + H(+) [RHEA:16813]
  3-hydroxy-L-kynurenine + H2O = 3-hydroxyanthranilate + L-alanine + H(+) [RHEA:25143]
